AGORA2 Enterococcus faecalis ERR1203927: Butanoate metabolism
Organism: Enterococcus faecalis ERR1203927
3 reactions and 2 genes.

reaction | equation | compartment | EC | gene rule | PMID
ACLDC: acetolactate decarboxylase | (S)-2-Acetolactate + H+ → (R)-Acetoin + CO2 | cytosol | 4.1.1.5 | ERR1203927.contigs.RAST.CDS.2142 | -
ACTNDH: acetoin dehydrogenase complex | (R)-Acetoin + CoA + NAD+ ⇌ Acetaldehyde + Acetyl-CoA + H+ + NADH | cytosol | 2.3.1.190 | - | -
BUTKr: Butyrate kinase, reversible | ATP + Butyrate ⇌ ADP + Butanoyl phosphate | cytosol | 2.7.2.7 | ERR1203927.contigs.RAST.CDS.850 | -

Genes: ERR1203927.contigs.RAST.CDS.2142, ERR1203927.contigs.RAST.CDS.850